D-ribose degradation in Streptococcus equi subsp. zooepidemicus H70

Class: Carbohydrate metabolism. Proteins placed by automatic annotation (unreviewed entries).

Sub-pathway: D-ribose 5-phosphate from beta-D-ribopyranose
Step 1 of 2: D-ribose pyranase (EC 5.4.99.62). Genes: rbsD (SZO_15140, C0MDR7)
  beta-D-ribopyranose = beta-D-ribofuranose [RHEA:25432]
Step 2 of 2: ribokinase (EC 2.7.1.15). Genes: rbsK (SZO_15150, C0MDR8)
  D-ribose + ATP = D-ribose 5-phosphate + ADP + H(+) [RHEA:13697]
